MapMan bin: Cell cycle organisation > cell cycle control > regulation > MuvB/DREAM regulatory complexes > component ALY
Species: Tripterygium wilfordii
Database: MapMan bin assignment (PLAZA 5.0)
Identifier: 13.1.2.1.1
Parent bin: Cell cycle organisation > cell cycle control > regulation > MuvB/DREAM regulatory complexes

Genes assigned to this bin (4):
- TWI56G1184
- TWI12G0026
- TWI53G1978
- TWI73G0495
